Organism: Calamus simplicifolius
Source: MapMan bin assignment (PLAZA 5.0)

Component SWIB (2):
CALSI_Maker00041818, CALSI_Maker00048594

MapMan bin: Chromatin organisation > organelle machinery > SWI-B chromatin-remodeling complexes
Identifier: 12.6.1
Parent bin: Chromatin organisation > organelle machinery
Child terms with annotated genes: Chromatin organisation > organelle machinery > SWI-B chromatin-remodeling complexes > component SWIB (2)
